Organism: Vanilla planifolia
Source: MapMan bin assignment (PLAZA 5.0)

Genes assigned to this bin (2):
- HPP92_020787
- HPP92_020831

MapMan bin: Vesicle trafficking > endocytic trafficking > ESCRT-mediated sorting > ESCRT-I complex > component VPS37
Identifier: 22.4.1.1.3
Parent bin: Vesicle trafficking > endocytic trafficking > ESCRT-mediated sorting > ESCRT-I complex
